MapMan bin: Secondary metabolism > phenolics > coumarin biosynthesis > coumarin synthase (COSY)
Species: Erigeron canadensis
Database: MapMan bin assignment (PLAZA 5.0)
Identifier: 9.2.3.1
Parent bin: Secondary metabolism > phenolics > coumarin biosynthesis

Genes assigned to this bin (1):
- ECA234G2362
